XMP biosynthesis via de novo pathway in Botrytis hyacinthi

Class: Purine metabolism. Proteins placed by automatic annotation (unreviewed entries).

Sub-pathway: XMP from IMP
Step 1 of 1: IMP dehydrogenase (EC 1.1.1.205). Genes: BHYA_0049g00700 (A0A4Z1GS40)
  IMP + NAD(+) + H2O = XMP + NADH + H(+) [RHEA:11708]
